Organism: Secale cereale
Source: MapMan bin assignment (PLAZA 5.0)

Endomembrane system (31):
GWHGASIY036511, GWHGASIY029093, GWHGASIY018708, GWHGASIY012721, GWHGASIY036562, GWHGASIY013461, GWHGASIY021599, GWHGASIY023054, GWHGASIY023058, GWHGASIY035104, GWHGASIY041152, GWHGASIY032743, GWHGASIY023293, GWHGASIY014812, GWHGASIY027901, GWHGASIY034878, GWHGASIY012849, GWHGASIY009051, GWHGASIY029244, GWHGASIY009062, GWHGASIY043796, GWHGASIY034267, GWHGASIY015376, GWHGASIY015373, GWHGASIY033310,
GWHGASIY017209, GWHGASIY016561, GWHGASIY003013, GWHGASIY035142, GWHGASIY042940, GWHGASIY033493

Mitochondrion (17):
GWHGASIY001156, GWHGASIY004746, GWHGASIY009342, GWHGASIY009343, GWHGASIY013654, GWHGASIY015562, GWHGASIY015846, GWHGASIY023813, GWHGASIY024862, GWHGASIY027220, GWHGASIY027222, GWHGASIY031805, GWHGASIY033205, GWHGASIY035258, GWHGASIY037409, GWHGASIY038121, GWHGASIY041157

Plastid (14):
GWHGASIY013106, GWHGASIY040366, GWHGASIY006505, GWHGASIY040368, GWHGASIY028447, GWHGASIY020465, GWHGASIY006778, GWHGASIY015443, GWHGASIY028834, GWHGASIY012774, GWHGASIY034494, GWHGASIY038713, GWHGASIY037000, GWHGASIY027899

MapMan bin: Protein modification > targeting peptide maturation
Identifier: 18.11
Parent bin: Protein modification
Child terms with annotated genes: Protein modification > targeting peptide maturation > endomembrane system (31); Protein modification > targeting peptide maturation > mitochondrion (17); Protein modification > targeting peptide maturation > plastid (14)
